Polypeptide chain elongation in Rhodoferax sediminis

Class: Protein biosynthesis. Proteins placed by automatic annotation (unreviewed entries).

Other members. Genes: efp (EUB48_12635, A0A515DCA0)
